Pentose phosphate pathway in Brachybacterium avium

Class: Carbohydrate degradation. Proteins placed by automatic annotation (unreviewed entries).

Sub-pathway: D-glyceraldehyde 3-phosphate and beta-D-fructose 6-phosphate from D-ribose 5-phosphate and D-xylulose 5-phosphate (non-oxidative stage)
Step 2 of 3: transaldolase (EC 2.2.1.2). Genes: tal (CFK39_00130, A0A220U9U5)
  D-sedoheptulose 7-phosphate + D-glyceraldehyde 3-phosphate = D-erythrose 4-phosphate + beta-D-fructose 6-phosphate [RHEA:17053]

Sub-pathway: D-ribulose 5-phosphate from D-glucose 6-phosphate (oxidative stage)
Step 1 of 3: glucose-6-phosphate dehydrogenase (NADP(+)) (EC 1.1.1.49); glucose-6-phosphate dehydrogenase [NAD(P)(+)] (EC 1.1.1.363). Genes: zwf (CFK39_00125, A0A220U980)
  D-glucose 6-phosphate + NADP(+) = 6-phospho-D-glucono-1,5-lactone + NADPH + H(+) [RHEA:15841]
Step 2 of 3: 6-phosphogluconolactonase (EC 3.1.1.31). Genes: pgl (CFK39_00120, A0A220U9F8)
  6-phospho-D-glucono-1,5-lactone + H2O = 6-phospho-D-gluconate + H(+) [RHEA:12556]
Step 3 of 3: phosphogluconate dehydrogenase (NADP(+)-dependent, decarboxylating) (EC 1.1.1.44). Genes: CFK39_11970 (A0A220UDW6)
  6-phospho-D-gluconate + NADP(+) = D-ribulose 5-phosphate + CO2 + NADPH [RHEA:10116]
